Organism: Desulfurella acetivorans A63, genome GCA_000517565.1 (Campylobacterota); 5 of 12 orthologous groups of one pathway present.

- MenH, 2-succinyl-6-hydroxy-2,4-cyclohexadiene-1-carboxylate synthase (COG0596; EC 4.2.99.20): DESACE_01415 (AHF96629.1, 248 aa), DESACE_09230 (AHF98247.1, 199 aa)
  5-enolpyruvoyl-6-hydroxy-2-succinyl-cyclohex-3-ene-1-carboxylate = (1R,6R)-6-hydroxy-2-succinyl-cyclohexa-2,4-diene-1-carboxylate + pyruvate
- MenE/FadK, O-succinylbenzoic acid-CoA ligase (COG0318; EC 6.2.1.26): DESACE_04330 (AHF97895.1, 99 aa)
  2-succinylbenzoate + ATP + CoA = 2-succinylbenzoyl-CoA + AMP + diphosphate
- FadM, 1,4-dihydroxy-2-naphthoyl-CoA hydrolase (COG0824; EC 3.1.2.28): DESACE_00150 (AHF96462.1, 138 aa), DESACE_02715 (AHF96818.1, 126 aa)
  1,4-dihydroxy-2-naphthoyl-CoA + H2O = 1,4-dihydroxy-2-naphthoate + CoA + H(+)
- MqnA, Chorismate dehydratase (COG1427; EC 4.2.1.151): DESACE_04785 (AHF97931.1, 252 aa)
  chorismate = 3-[(1-carboxyvinyl)-oxy]benzoate + H2O
- MqnD, 1,4-dihydroxy-6-naphtoate synthase (COG2107; EC 4.1.-.-): DESACE_04440 (AHF97016.1, 274 aa)
Not found in this genome: MenF (COG1169), MenD (COG1165), MenC (COG1441), MenB (COG0447), MenA (COG1575), Add (COG1816), MtnN (COG0775)

Pathway or system: Menaquinone biosynthesis.
